# Riboflavin metabolism - Rathayibacter toxicus WAC3373
KEGG pathway rtc00740
Organism: Rathayibacter toxicus WAC3373 (Prokaryotes > Bacteria > Actinomycetota > Rathayibacter)
Derived from the reference map by orthology, which does not show that the pathway is active here.
Class: Metabolism > Metabolism of cofactors and vitamins

[Reactions]
* 2,5-Diamino-6-(5-phospho-D-ribosylamino)pyrimidin-4(3H)-one => 5-Amino-6-(5'-phosphoribosylamino)uracil. 2,5-Diamino-6-(5-phospho-D-ribosylamino)pyrimidin-4(3H)-one + H2O <=> 5-Amino-6-(5'-phosphoribosylamino)uracil + Ammonia (R03459, EC 3.5.4.26). Catalysed by diaminohydroxyphosphoribosylaminopyrimidine deaminase / 5-amino-6-(5-phosphoribosylamino)uracil reductase: APU90_07920.
* 5-Amino-6-(5'-phosphoribosylamino)uracil => 5-Amino-6-(5'-phospho-D-ribitylamino)uracil. 5-Amino-6-(5'-phospho-D-ribitylamino)uracil + NADP+ <=> 5-Amino-6-(5'-phosphoribosylamino)uracil + NADPH + H+ (R03458, EC 1.1.1.193). Catalysed by diaminohydroxyphosphoribosylaminopyrimidine deaminase / 5-amino-6-(5-phosphoribosylamino)uracil reductase: APU90_07920.
* 5-Amino-6-(1-D-ribitylamino)uracil + L-3,4-Dihydroxybutan-2-one 4-phosphate => 6,7-Dimethyl-8-(D-ribityl)lumazine. 5-Amino-6-(1-D-ribitylamino)uracil + L-3,4-Dihydroxybutan-2-one 4-phosphate <=> 6,7-Dimethyl-8-(D-ribityl)lumazine + 2 H2O + Orthophosphate (R04457, EC 2.5.1.78). Catalysed by 6,7-dimethyl-8-ribityllumazine synthase: APU90_07905.
* 6,7-Dimethyl-8-(D-ribityl)lumazine => Riboflavin. 2 6,7-Dimethyl-8-(D-ribityl)lumazine <=> Riboflavin + 5-Amino-6-(1-D-ribitylamino)uracil (R00066, EC 2.5.1.9). Catalysed by riboflavin synthase: APU90_07915.
* Riboflavin => FMN. ATP + Riboflavin <=> ADP + FMN (R00549, EC 2.7.1.26). Catalysed by riboflavin kinase / FMN adenylyltransferase: APU90_09325.
* FMN => FAD. ATP + FMN <=> Diphosphate + FAD (R00161, EC 2.7.7.2). Catalysed by riboflavin kinase / FMN adenylyltransferase: APU90_09325.
* FMN => Reduced FMN. Reduced FMN + NADP+ <=> FMN + NADPH + H+ (R05706, EC 1.5.1.38). Catalysed by FMN reductase: APU90_04245.
* Prenol => Dimethylallyl phosphate. Prenol + ATP <=> Dimethylallyl phosphate + ADP (R12897, EC 2.7.1.-). Catalysed by hydroxyethylthiazole kinase: APU90_09370.
